Lanosterol biosynthesis in Dendrobium catenatum

Class: Terpene metabolism. Proteins placed by automatic annotation (unreviewed entries).

Sub-pathway: lanosterol from farnesyl diphosphate
Step 1 of 3: squalene synthase (EC 2.5.1.21). Genes: SQS1 (MA16_Dca013809, A0A2I0W8D1)
  2 (2E,6E)-farnesyl diphosphate + NADPH + H(+) = squalene + 2 diphosphate + NADP(+) [RHEA:32295]
  2 (2E,6E)-farnesyl diphosphate + NADH + H(+) = squalene + 2 diphosphate + NAD(+) [RHEA:32299]
Step 2 of 3: squalene monooxygenase (EC 1.14.14.17). Genes: MA16_Dca009144 (A0A2I0VQX5), MA16_Dca009612 (A0A2I0VSI2)
  squalene + reduced [NADPH--hemoprotein reductase] + O2 = (S)-2,3-epoxysqualene + oxidized [NADPH--hemoprotein reductase] + H2O + H(+) [RHEA:25282]
